Photosynthesis > calvin cycle > transketolase
Actinidia chinensis, MapMan bin assignment (PLAZA 5.0)

Identifier: 1.2.7
Parent bin: Photosynthesis > calvin cycle

Genes assigned to this bin (1):
- Actinidia13562
